External stimuli response > gravity > sensing and signalling > signalling protein factor (ARG1)
Allium sativum, MapMan bin assignment (PLAZA 5.0)

Identifier: 26.3.1.7
Parent bin: External stimuli response > gravity > sensing and signalling

Genes assigned to this bin (4):
Asa2G06720, Asa3G03620, Asa6G01130, Asa6G03553
